Nitrogen metabolism - Nocardiopsis flavescens
KEGG pathway nfe00910
Organism: Nocardiopsis flavescens (Prokaryotes > Bacteria > Actinomycetota > Nocardiopsis)
The steps and any description are KEGG's general ones. This genome's genes are matched to them by orthology.
Only part of this genome's gene assignments is listed here.
Class: Metabolism > Energy metabolism

The biological process of the nitrogen cycle is a complex interplay among different microorganisms catalyzing different reactions, where nitrogen is found in various oxidation states ranging from +5 in nitrate to -3 in ammonia. The core nitrogen cycle involves four reduction pathways and two oxidation pathways. Nitrogen fixation is the process of reducing atmospheric molecular nitrogen to ammonia, a biologically useful reduced form incorporated into amino acids and other vital compounds. The ability of fixing atmospheric nitrogen by the nitrogenase enzyme complex is present in restricted prokaryotes (diazotrophs). The other reduction pathways are assimilatory nitrate reduction and dissimilatory nitrate reduction both for conversion to ammonia, and denitrification. Denitrification is a respiration in which nitrate or nitrite is reduced as a terminal electron acceptor under low oxygen or anoxic conditions, producing gaseous nitrogen compounds (N2, NO and N2O) to the atmosphere. The two oxidation pathways are nitrification and anaerobic ammonium oxidation (anammox). Nitrification is the oxidation of ammonia (NH3) with oxygen into nitrite followed by the oxidation of nitrite into nitrate. The first step is performed by ammonia-oxidizing microorganisms (e.g., Nitrosomonas and Nitrosococcus) and the second step by nitrite-oxidizing microorganisms (e.g., Nitrobacter). Anammox is a biochemical process of oxidizing ammonium (NH4+) into dinitrogen gas (N2) using nitrite as an electron acceptor. It occurs in the anammoxosome, a membrane bound compartment inside the cytoplasm, of anammox bacteria (e.g., Planctomycetes).

Reactions
- 2-Nitropropane => Nitrite. Ethylnitronate + Oxygen + Reduced FMN <=> Acetaldehyde + Nitrite + FMN + H2O (R00025, EC 1.13.12.16). Catalysed by nitronate monooxygenase: HUT17_03410.
